Organism: Flavobacterium alkalisoli. Proteins placed by automatic annotation (unreviewed entries).

Sub-pathway: CTP from cytidine
Step 1 of 3: uridine/cytidine kinase (EC 2.7.1.48). Genes: FUA48_00205 (A0A5B9FMR4)
  uridine + ATP = UMP + ADP + H(+) [RHEA:16825]
  cytidine + ATP = CMP + ADP + H(+) [RHEA:24674]

Pathway: CTP biosynthesis via salvage pathway (pyrimidine metabolism) in Flavobacterium alkalisoli.
